Sulfur metabolism in Micrococcus luteus trpE16
Subsystem of AGORA2 Micrococcus luteus trpE16, a genome-scale metabolic model of Micrococcus luteus trpE16, version 2.01. It holds 5 reactions and 6 genes.
Reactions are grouped by the subsystem they have in other AGORA2 strains.

reaction | equation | compartment | EC | gene rule | PMID
FXXRDO: Sulfite reductase (ferredoxin) | 3 Oxidized ferredoxin + 3 H2O + Hydrogen sulfide ⇌ 3 Reduced ferredoxin + 2 H+ + Sulfite | cytoplasm | 1.8.7.1 | Micrococcus_luteus_trpE16__.RAST.CDS.981 | -
AMPSO3OX: AMP,sulfite:(FAD) oxidoreductase | AMP + FAD + 2 H+ + Sulfite ⇌ 5-adenylyl sulfate(2-) + FADH2 | cytoplasm | 1.8.99.2 | - | -
SADT2: Sulfate adenyltransferase | ATP + GTP + H2O + sulfate → 5-adenylyl sulfate(2-) + GDP + phosphate + Diphosphate | cytoplasm | 2.7.7.4 | Micrococcus_luteus_trpE16__.RAST.CDS.983 and Micrococcus_luteus_trpE16__.RAST.CDS.984 | -
PAAMOR: AMP,sulfite:thioredoxin-disulfide oxidoreductase(adenosine-5-phosphosulfate-forming) | H2O + Phosphoadenosine phosphosulfate + Reduced thioredoxin → AMP + 2 H+ + phosphate + Sulfite + Oxidized thioredoxin | cytoplasm | 1.8.4.10 | Micrococcus_luteus_trpE16__.RAST.CDS.982 and Micrococcus_luteus_trpE16__.RAST.CDS.982 | -
TRDRr: Thioredoxin reductase (EC 1.8.1.9) | H+ + NADPH + Oxidized thioredoxin ⇌ NADP+ + Reduced thioredoxin | cytoplasm | 1.8.1.9 | Micrococcus_luteus_trpE16__.RAST.CDS.62 or Micrococcus_luteus_trpE16__.RAST.CDS.2342 | -

Genes: Micrococcus_luteus_trpE16__.RAST.CDS.981, Micrococcus_luteus_trpE16__.RAST.CDS.982, Micrococcus_luteus_trpE16__.RAST.CDS.983, Micrococcus_luteus_trpE16__.RAST.CDS.984, Micrococcus_luteus_trpE16__.RAST.CDS.62, Micrococcus_luteus_trpE16__.RAST.CDS.2342